UMP biosynthesis via de novo pathway in Acetobacter syzygii

Class: Pyrimidine metabolism. Proteins placed by automatic annotation (unreviewed entries).

Sub-pathway: (S)-dihydroorotate from bicarbonate
Step 1 of 3: carbamoyl-phosphate synthase (glutamine-hydrolyzing) (EC 6.3.5.5); glutaminase (EC 3.5.1.2). Genes: carA (B9K05_02780, A0A270BU63)
  hydrogencarbonate + L-glutamine + 2 ATP + H2O = carbamoyl phosphate + L-glutamate + 2 ADP + phosphate + 2 H(+) [RHEA:18633]
  L-glutamine + H2O = L-glutamate + NH4(+) [RHEA:15889]
Step 1 of 3: carbamoyl-phosphate synthase (glutamine-hydrolyzing) (EC 6.3.5.5); carbamoyl-phosphate synthase (ammonia) (EC 6.3.4.16). Genes: carB (B9K05_02775, A0A270BT66)
  hydrogencarbonate + L-glutamine + 2 ATP + H2O = carbamoyl phosphate + L-glutamate + 2 ADP + phosphate + 2 H(+) [RHEA:18633]
  hydrogencarbonate + NH4(+) + 2 ATP = carbamoyl phosphate + 2 ADP + phosphate + 2 H(+) [RHEA:18029]
Step 2 of 3: aspartate carbamoyltransferase (EC 2.1.3.2). Genes: pyrB (B9K05_06430, A0A270BNQ7)
  carbamoyl phosphate + L-aspartate = N-carbamoyl-L-aspartate + phosphate + H(+) [RHEA:20013]

Sub-pathway: orotate from (S)-dihydroorotate (quinone route)
Step 1 of 1: dihydroorotate dehydrogenase (quinone) (EC 1.3.5.2). Genes: B9K05_00845 (A0A270BW05)
  (S)-dihydroorotate + a quinone = orotate + a quinol [RHEA:30187]

Sub-pathway: UMP from orotate
Step 1 of 2: orotate phosphoribosyltransferase (EC 2.4.2.10). Genes: pyrE (B9K05_03170, A0A270BTK1)
  orotidine 5'-phosphate + diphosphate = orotate + 5-phospho-alpha-D-ribose 1-diphosphate [RHEA:10380]
Step 2 of 2: orotidine-5'-phosphate decarboxylase (EC 4.1.1.23). Genes: pyrF (B9K05_12085, A0A270B7D8)
  orotidine 5'-phosphate + H(+) = UMP + CO2 [RHEA:11596]
